(R)-pantothenate biosynthesis in Helicobacter jaachi

Class: Cofactor biosynthesis. Proteins placed by automatic annotation (unreviewed entries).

Sub-pathway: (R)-pantoate from 3-methyl-2-oxobutanoate
Step 1 of 2: 3-methyl-2-oxobutanoate hydroxymethyltransferase (EC 2.1.2.11). Genes: panB (LS71_001710, A0A4U8TC31)
  (6R)-5,10-methylene-5,6,7,8-tetrahydrofolate + 3-methyl-2-oxobutanoate + H2O = 2-dehydropantoate + (6S)-5,6,7,8-tetrahydrofolate [RHEA:11824]

Sub-pathway: beta-alanine from L-aspartate
Step 1 of 1: aspartate 1-decarboxylase (EC 4.1.1.11). Genes: panD (LS71_009200, A0A4U8T5G8)
  L-aspartate + H(+) = beta-alanine + CO2 [RHEA:19497]

Sub-pathway: (R)-pantothenate from (R)-pantoate and beta-alanine
Step 1 of 1: pantoate--beta-alanine ligase (AMP-forming) (EC 6.3.2.1). Genes: panC (LS71_007035, A0A4U8TAP0)
  (R)-pantoate + beta-alanine + ATP = (R)-pantothenate + AMP + diphosphate + H(+) [RHEA:10912]
